Organism: Bifidobacterium longum sub infantis ATCC 15697, genome GCF_000020425.1 (Actinomycetota); 2 of 5 orthologous groups of one pathway present.

- Apt, Adenine/guanine phosphoribosyltransferases (COG0503; EC 2.4.2.7): BLON_RS05890 (WP_012577507.1, 193 aa), BLON_RS08385 (WP_012577931.1, 193 aa)
- HptA, Hypoxanthine-guanine phosphoribosyltransferase (COG0634; EC 2.4.2.8): BLON_RS02770 (WP_012576955.1, 187 aa)
Not found in this genome: DeoD (COG0813), XapA (COG0005), Hpt1 (COG2236)

Pathway or system: Purine salvage.
